Serine biosynthesis in Maritalea myrionectae HL2708#5

Genome GCF_003433515.1 (Alphaproteobacteria); 4 of 4 orthologous groups present.

- SerA, Phosphoglycerate dehydrogenase (COG0111; EC 1.1.1.95): MXMO3_RS04170 (WP_036221860.1, 527 aa), MXMO3_RS15365 (WP_117396441.1, 314 aa)
- SerC, Phosphoserine aminotransferase (COG1932; EC 2.6.1.52): MXMO3_RS04165 (WP_117395032.1, 386 aa)
- SerB, Phosphoserine phosphatase (COG0560; EC 3.1.3.3): MXMO3_RS07260 (WP_027834418.1, 290 aa)
- GlyA, Glycine/serine hydroxymethyltransferase (COG0112; EC 2.1.2.1): MXMO3_RS11295 (WP_117395930.1, 427 aa)
